Organism: Streptomyces luteoverticillatus. Proteins placed by automatic annotation (unreviewed entries).

Sub-pathway: L-alanine and anthranilate from L-kynurenine
Step 1 of 1: kynureninase (EC 3.7.1.3). Genes: kynU (EKH77_15240, A0A3S9PJ76)
  L-kynurenine + H2O = anthranilate + L-alanine + H(+) [RHEA:16813]
  3-hydroxy-L-kynurenine + H2O = 3-hydroxyanthranilate + L-alanine + H(+) [RHEA:25143]

Pathway: L-kynurenine degradation (amino-acid degradation) in Streptomyces luteoverticillatus.
